One subsystem of EMBL GEMs Rhizobium rubi NBRC 13261, a genome-scale metabolic model of Rhizobium rubi NBRC 13261: 14 reactions and 16 genes.
The model file names no subsystems; reactions are grouped by the subsystem or pathway that their identifiers have in BiGG, VMH, KEGG or MetaCyc, so a group may be only a fragment of its pathway.

1. Glucose 6-phosphate dehydrogenase, EC 1.1.1.49
   D-Glucose 6-phosphate + NADP+ <=> 6-phospho-D-glucono-1,5-lactone + H+ + NADPH  (cytosol)
   Genes: WP_045229230.1 or WP_045229777.1

2. 6-phosphogluconolactonase, EC 3.1.1.31
   6-phospho-D-glucono-1,5-lactone + H2O => 6-Phospho-D-gluconate + H+  (cytosol)
   Genes: WP_045229914.1

3. 6-phosphogluconate dehydratase, EC 4.2.1.12
   6-Phospho-D-gluconate => 2-Dehydro-3-deoxy-D-gluconate 6-phosphate + H2O  (cytosol)
   Genes: WP_045229778.1

4. 2-dehydro-3-deoxy-phosphogluconate aldolase, EC 4.1.2.55
   2-Dehydro-3-deoxy-D-gluconate 6-phosphate => Glyceraldehyde 3-phosphate + Pyruvate  (cytosol)
   Genes: WP_045228329.1

5. Transaldolase, EC 2.2.1.2
   Glyceraldehyde 3-phosphate + Sedoheptulose 7-phosphate <=> D-Erythrose 4-phosphate + D-Fructose 6-phosphate  (cytosol)
   Genes: WP_045228305.1

6. Sedoheptulose 1,7-bisphosphate D-glyceraldehyde-3-phosphate-lyase, EC 4.1.2.13
   Sedoheptulose 1,7-bisphosphate <=> Dihydroxyacetone phosphate + D-Erythrose 4-phosphate  (cytosol)
   Genes: WP_045229358.1

7. Transketolase, EC 2.2.1.1
   D-Erythrose 4-phosphate + D-Xylulose 5-phosphate <=> D-Fructose 6-phosphate + Glyceraldehyde 3-phosphate  (cytosol)
   Genes: WP_045228460.1 or WP_045229450.1 or (WP_045232251.1 and WP_045232252.1)

8. Transketolase, EC 2.2.1.1
   Alpha-D-Ribose 5-phosphate + D-Xylulose 5-phosphate <=> Glyceraldehyde 3-phosphate + Sedoheptulose 7-phosphate  (cytosol)
   Genes: WP_045228460.1 or WP_045229450.1 or (WP_045232251.1 and WP_045232252.1)

9. Phosphofructokinase (s7p), EC 2.7.1.11
   ATP + Sedoheptulose 7-phosphate => ADP + H+ + Sedoheptulose 1,7-bisphosphate  (cytosol)
   Genes: WP_045228821.1

10. Phosphogluconate dehydrogenase, EC 1.1.1.44
   6-Phospho-D-gluconate + NADP+ => CO2 + NADPH + D-Ribulose 5-phosphate  (cytosol)
   Genes: WP_045229667.1 or WP_045230619.1

11. Ribulose 5-phosphate 3-epimerase, EC 5.1.3.1
   D-Ribulose 5-phosphate <=> D-Xylulose 5-phosphate  (cytosol)
   Genes: WP_045230306.1

12. Ribose-5-phosphate isomerase, EC 5.3.1.6
   Alpha-D-Ribose 5-phosphate <=> D-Ribulose 5-phosphate  (cytosol)
   Genes: WP_045230336.1

13. Glucose 6 phosphate isomerase, EC 5.3.1.9
   D-Glucose 6-phosphate <=> Beta D glucose 6 phosphate  (cytosol)

14. Beta-D-Glucose-6-phosphate NADP+ 1-oxoreductase, EC 1.1.1.49
   NADP+ + Beta D glucose 6 phosphate => 6-phospho-D-glucono-1,5-lactone + H+ + NADPH  (cytosol)
   Genes: WP_045229777.1

Genes: WP_045228329.1, WP_045229778.1, WP_045229358.1, WP_045229777.1, WP_045229230.1, WP_045229667.1, WP_045230619.1, WP_045228821.1, WP_045229914.1, WP_045230306.1, WP_045230336.1, WP_045228305.1, WP_045228460.1, WP_045229450.1, WP_045232251.1, WP_045232252.1

Subsystem: Pentose phosphate pathway